MBL2
Organism: Bos taurus

Receptors in cell-cell communication lists:
CALCR: listed by ConnectomeDB2025; inferred from the human pair; PMID 11560994
CD93: listed by ConnectomeDB2025; inferred from the human pair; PMID 9476117
LRP1: listed by ConnectomeDB2025; inferred from the human pair; PMID 11560994, 21054788